EMBL GEMs Bartonella bacilliformis KC583 KC583 ATCC 35685: Oxidative Phosphorylation
Organism: Bartonella bacilliformis KC583 KC583 ATCC 35685
5 reactions and 7 genes.
The model file names no subsystems; reactions are grouped by the subsystem or pathway that their identifiers have in BiGG, VMH, KEGG or MetaCyc, so a group may be only a fragment of its pathway.

- 4 H+ [cytosol] + 0.5 O2 [cytosol] + Ubiquinol-8 [cytosol] => H2O [cytosol] + Ubiquinone-8 [cytosol] + 4 H+ [periplasm]. Cytochrome oxidase bo3 (ubiquinol-8: 4 protons) (periplasm), encoded by cyoD [WP_005768019_1] and BARBAKC583_RS06200 [WP_005768021_1] and cyoB [WP_005768023_1] and cyoA [WP_005768025_1].
- Formate [cytosol] + 3 H+ [cytosol] + Ubiquinone-8 [cytosol] => CO2 [cytosol] + Ubiquinol-8 [cytosol] + 2 H+ [extracellular space]. Formate dehydrogenase (quinone-8: 2 protons) (EC 1.2.2.1), no gene assigned.
- H+ + NADPH + Ubiquinone-8 => NADP+ + Ubiquinol-8 in the cytosol. NADPH Quinone Reductase (Ubiquinone-8), encoded by BARBAKC583_RS02980 [WP_005766818_1].
- H+ + NADPH + Ubiquinone => NADP+ + Ubiquinol in the cytosol. QRr, encoded by BARBAKC583_RS02980 [WP_005766818_1].
- H+ + NADPH + Oxidized thioredoxin => NADP+ + Reduced thioredoxin in the cytosol. Thioredoxin reductase (NADPH) (EC 1.8.1.9), encoded by trxB [WP_005767483_1] or (trxB [WP_005767483_1] and trxA [WP_005768168_1]).